IMP biosynthesis via salvage pathway in Rathayibacter caricis DSM 15933

Class: Purine metabolism. Proteins placed by automatic annotation (unreviewed entries).

Sub-pathway: IMP from hypoxanthine
Step 1 of 1: hypoxanthine phosphoribosyltransferase (EC 2.4.2.8). Genes: hpt (C1I63_02135, A0A2T4UQH1)
  IMP + diphosphate = hypoxanthine + 5-phospho-alpha-D-ribose 1-diphosphate [RHEA:17973]
  GMP + diphosphate = guanine + 5-phospho-alpha-D-ribose 1-diphosphate [RHEA:25424]
